# Chlorocyclohexane and chlorobenzene degradation - Mycolicibacterium phocaicum
KEGG pathway mphu00361
Organism: Mycolicibacterium phocaicum (Prokaryotes > Bacteria > Actinomycetota > Mycolicibacterium)
Projected from a reference pathway through KEGG orthologs, so not all of it need apply to this organism.
Class: Metabolism > Xenobiotics biodegradation and metabolism

Reactions
- 1,3,4,6-Tetrachloro-1,4-cyclohexadiene => 2,4,5-Trichloro-2,5-cyclohexadiene-1-ol. 1,3,4,6-Tetrachloro-1,4-cyclohexadiene + H2O <=> 2,4,5-Trichloro-2,5-cyclohexadiene-1-ol + Hydrochloric acid (R05369, EC 3.8.1.5). Catalysed by haloalkane dehalogenase: dhmA1 (MPHO_22680), dhmA2 (MPHO_38240).
- 2,4,5-Trichloro-2,5-cyclohexadiene-1-ol => 2,5-Dichloro-2,5-cyclohexadiene-1,4-diol. 2,4,5-Trichloro-2,5-cyclohexadiene-1-ol + H2O <=> 2,5-Dichloro-2,5-cyclohexadiene-1,4-diol + Hydrochloric acid (R05370, EC 3.8.1.5). Catalysed by haloalkane dehalogenase: dhmA1, dhmA2.
- 2,5-Dichloro-carboxymethylenebut-2-en-4-olide => 2,5-Dichloro-4-oxohex-2-enedioate. 2,5-Dichloro-carboxymethylenebut-2-en-4-olide + H2O <=> 2,5-Dichloro-4-oxohex-2-enedioate (R06835, EC 3.1.1.45). Catalysed by carboxymethylenebutenolidase: MPHO_05880, MPHO_13050.
- Chloroacetic acid => Glycolate. Chloroacetic acid + H2O <=> Glycolate + Hydrochloric acid (R05287, EC 3.8.1.2). Catalysed by 2-haloacid dehalogenase: dehII (MPHO_27140).
- cis-2-Chloro-4-carboxymethylenebut-2-en-1,4-olide => 2-Chloromaleylacetate. cis-2-Chloro-4-carboxymethylenebut-2-en-1,4-olide + H2O <=> 2-Chloromaleylacetate (R05511, EC 3.1.1.45). Catalysed by carboxymethylenebutenolidase: MPHO_05880, MPHO_13050.
- trans-4-Carboxymethylenebut-2-en-4-olide => 2-Maleylacetate. trans-4-Carboxymethylenebut-2-en-4-olide + H2O <=> 2-Maleylacetate (R06838, EC 3.1.1.45). Catalysed by carboxymethylenebutenolidase: MPHO_05880, MPHO_13050.
- cis-4-Carboxymethylenebut-2-en-4-olide => 2-Maleylacetate. cis-4-Carboxymethylenebut-2-en-4-olide + H2O <=> 2-Maleylacetate (R03893, EC 3.1.1.45). Catalysed by carboxymethylenebutenolidase: MPHO_05880, MPHO_13050.
- Protoanemonin => cis-Acetylacrylate. Protoanemonin + H2O <=> cis-Acetylacrylate (R05510, EC 3.1.1.45). Catalysed by carboxymethylenebutenolidase: MPHO_05880, MPHO_13050.
- beta-1,2,3,4,5,6-Hexachlorocyclohexane => beta-2,3,4,5,6-Pentachlorocyclohexanol. beta-1,2,3,4,5,6-Hexachlorocyclohexane + H2O <=> beta-2,3,4,5,6-Pentachlorocyclohexanol + Hydrochloric acid (R07669, EC 3.8.1.5). Catalysed by haloalkane dehalogenase: dhmA1, dhmA2.
- beta-2,3,4,5,6-Pentachlorocyclohexanol => beta-2,3,5,6-Tetrachloro-1,4-cyclohexanediol. beta-2,3,4,5,6-Pentachlorocyclohexanol + H2O <=> beta-2,3,5,6-Tetrachloro-1,4-cyclohexanediol + Hydrochloric acid (R07670, EC 3.8.1.5). Catalysed by haloalkane dehalogenase: dhmA1, dhmA2.
- 2,3,5-Trichlorodienelactone => 2,3,5-Trichloromaleylacetate. 2,3,5-Trichlorodienelactone + H2O <=> 2,3,5-Trichloromaleylacetate (R09136, EC 3.1.1.45). Catalysed by carboxymethylenebutenolidase: MPHO_05880, MPHO_13050.
